D-ribose degradation in Granulicatella balaenopterae

Class: Carbohydrate metabolism. Proteins placed by automatic annotation (unreviewed entries).

Sub-pathway: D-ribose 5-phosphate from beta-D-ribopyranose
Step 2 of 2: ribokinase (EC 2.7.1.15). Genes: rbsK (SAMN05421767_11925, A0A1H9LH64)
  D-ribose + ATP = D-ribose 5-phosphate + ADP + H(+) [RHEA:13697]
